Organism: Gulosibacter molinativorax ON4, genome GCF_003010915.2 (Actinomycetota); 8 of 12 orthologous groups of one pathway present.

- AtpA, FoF1-type ATP synthase, alpha subunit (COG0056; EC 7.1.2.2): GMOLON4_RS05575 (WP_026935600.1, 547 aa)
  ATP + H2O + 4 H(+)(in) = ADP + phosphate + 5 H(+)(out)
- AtpD, FoF1-type ATP synthase, beta subunit (COG0055; EC 7.1.2.2): GMOLON4_RS05565 (WP_026935602.1, 488 aa)
  ATP + H2O + 4 H(+)(in) = ADP + phosphate + 5 H(+)(out)
- AtpG, FoF1-type ATP synthase, gamma subunit (COG0224; EC 7.1.2.2): GMOLON4_RS05570 (WP_026935601.1, 298 aa)
  ATP + H2O + 4 H(+)(in) = ADP + phosphate + 5 H(+)(out)
- AtpH, FoF1-type ATP synthase, delta subunit (COG0712; EC 7.1.2.2): GMOLON4_RS05580 (WP_026935599.1, 263 aa)
  ATP + H2O + 4 H(+)(in) = ADP + phosphate + 5 H(+)(out)
- AtpC, FoF1-type ATP synthase, epsilon subunit (COG0355; EC 7.1.2.2): GMOLON4_RS05560 (WP_035731359.1, 85 aa)
  ATP + H2O + 4 H(+)(in) = ADP + phosphate + 5 H(+)(out)
- AtpB, FoF1-type ATP synthase, membrane subunit a (COG0356; EC 7.1.2.2): GMOLON4_RS05595 (WP_106486573.1, 264 aa)
  ATP + H2O + 4 H(+)(in) = ADP + phosphate + 5 H(+)(out)
- AtpF, FoF1-type ATP synthase, membrane subunit b or b' (COG0711; EC 7.1.2.2): GMOLON4_RS05585 (WP_084147254.1, 192 aa)
  ATP + H2O + 4 H(+)(in) = ADP + phosphate + 5 H(+)(out)
- AtpE, FoF1-type ATP synthase, membrane subunit c/Archaeal/vacuolar-type H+-ATPase, subunit K (COG0636; EC 7.1.2.2): GMOLON4_RS05590 (WP_026935597.1, 76 aa)
  ATP + H2O + 4 H(+)(in) = ADP + phosphate + 5 H(+)(out)
Not found in this genome: AtpI (COG3312), AtpZ (COG5336), Atp1 (COG5756), AtpR (COG5757)

Pathway or system: FoF1-type ATP synthase.
